Protoheme biosynthesis in Halostreptopolyspora alba

Class: Porphyrin-containing compound metabolism. Proteins placed by automatic annotation (unreviewed entries).

Member: coproporphyrinogen III oxidase (coproporphyrin-forming) (EC 1.3.3.15). Genes: hemG (EFW17_10190, A0A3N0EB10)
  coproporphyrinogen III + 3 O2 = coproporphyrin III + 3 H2O2 [RHEA:43436]
Member: coproporphyrin ferrochelatase (EC 4.99.1.9). Genes: cpfC (EFW17_09915, A0A3N0EAV9)
  Fe-coproporphyrin III + 2 H(+) = coproporphyrin III + Fe(2+) [RHEA:49572]
